One subsystem of EMBL GEMs Listeria rocourtiae FSL F6 920, a genome-scale metabolic model of Listeria rocourtiae FSL F6 920: 10 reactions and 12 genes.
The model file names no subsystems; reactions are grouped by the subsystem or pathway that their identifiers have in BiGG, VMH, KEGG or MetaCyc, so a group may be only a fragment of its pathway.

- ATP [cytosol] + H2O [cytosol] + Calcium [extracellular space] => ADP [cytosol] + Calcium [cytosol] + H+ [cytosol] + Phosphate [cytosol]. Calcium transport via ABC system (EC 3.6.3.8), encoded by WP_036073188.1.
- L-Lactate + Ubiquinone-8 => Pyruvate + Ubiquinol-8 in the cytosol. L-Lactate dehydrogenase (ubiquinone) (EC 1.1.2.3), encoded by WP_036073124.1 and WP_036073126.1 and WP_036073129.1.
- H2O + Pyruvate + Ubiquinone-8 => Acetate + CO2 + Ubiquinol-8 in the cytosol. Pyruvate oxidase, encoded by WP_036069477.1.
- L-Lactate + Menaquinone 8 => Menaquinol 8 + Pyruvate in the cytosol. L-Lactate dehydrogenase (menaquinone) (EC 1.1.2.3), encoded by WP_036073124.1 and WP_036073126.1 and WP_036073129.1.
- H+ + NADPH + Ubiquinone-8 => NADP+ + Ubiquinol-8 in the cytosol. NADPH Quinone Reductase (Ubiquinone-8), encoded by WP_036073576.1.
- NAD+ + NADPH => NADH + NADP+ in the cytosol. NAD transhydrogenase (EC 1.6.1.3), encoded by WP_036068899.1.
- 2 H+ [cytosol] + Nitrate [cytosol] + Ubiquinol-8 [cytosol] => H2O [cytosol] + Nitrite [cytosol] + Ubiquinone-8 [cytosol] + 2 H+ [extracellular space]. Nitrate reductase (Ubiquinol-8), no gene assigned.
- H+ + NADPH + Ubiquinone => NADP+ + Ubiquinol in the cytosol. QRr, encoded by WP_036073576.1.
- FADH2 + Ubiquinone-8 => FAD + Ubiquinol-8 in the cytosol. Succinate dehyrdogenase, no gene assigned.
- H+ + NADPH + Oxidized thioredoxin => NADP+ + Reduced thioredoxin in the cytosol. Thioredoxin reductase (NADPH) (EC 1.8.1.9), encoded by WP_036068946.1 or WP_036069011.1 or WP_036072367.1 or WP_036073153.1 or WP_036073658.1.

Subsystem: Oxidative Phosphorylation